A KEGG organism pathway
Organism: Podospora bellae-mahoneyi (Eukaryotes > Fungi > Ascomycetes > Sordariomycetes)
The steps and any description are KEGG's general ones. This genome's genes are matched to them by orthology.
Only part of this genome's gene assignments is listed here.

## Interactions and regulation (reference wiring, genes placed by orthology)
* Key: -> activation, -| inhibition, => induced expression, =| repressed expression, --- binding, -+- dissociation, ..> indirect effect, -/- lost interaction, ... state change.
* VPS27 --- STP22

## Genes
* GCN5_1 (QC761_103470): histone acetyltransferase [K06062; EC 2.3.1.48]
* GCN5_2 (QC761_122850): histone acetyltransferase [K06062; EC 2.3.1.48]
* GSP1 (QC761_107290): GTP-binding nuclear protein gsp1/Ran [K07936]
* pin1 (QC761_703850): peptidyl-prolyl cis-trans isomerase Pin1 [K09578; EC 5.2.1.8]
* SNF5 (QC761_708430): SWI/SNF chromatin-remodeling complex subunit [K11648]
* VPS27 (QC761_406560): hepatocyte growth factor-regulated tyrosine kinase substrate [K12182]
* STP22 (QC761_401350): ESCRT-I complex subunit TSG101 [K12183]
* SNF7 (QC761_202440): charged multivesicular body protein 4A/B [K12194]
* VPS20 (QC761_308900): charged multivesicular body protein 6 [K12195]
* VPS4 (QC761_512960): vacuolar protein-sorting-associated protein 4 [K12196]
* RIM20 (QC761_500130): programmed cell death 6-interacting protein [K12200]
* SPT4 (QC761_212270): transcription elongation factor SPT4 [K15171]
* SPT5 (QC761_504110): transcription elongation factor SPT5 [K15172]
* QC761_104360: uncharacterized protein [K15183]
* MTR10 (QC761_122970): transportin-3 [K15436]

The pathway described above: Viral life cycle - HIV-1 - Podospora bellae-mahoneyi
KEGG pathway pbel03250
Class: Genetic Information Processing > Information processing in viruses
